RNA processing > pre-mRNA splicing > U2-type-intron-specific major spliceosome > U4/U6 U5 small nuclear ribonucleoprotein particle (snRNP)
Oryza sativa ssp. japonica, MapMan bin assignment (PLAZA 5.0)

Identifier: 16.2.1.5
Parent bin: RNA processing > pre-mRNA splicing > U2-type-intron-specific major spliceosome
Child terms with annotated genes: RNA processing > pre-mRNA splicing > U2-type-intron-specific major spliceosome > U4/U6 U5 small nuclear ribonucleoprotein particle (snRNP) > protein factor (snRNP27) (1); RNA processing > pre-mRNA splicing > U2-type-intron-specific major spliceosome > U4/U6 U5 small nuclear ribonucleoprotein particle (snRNP) > protein factor (SNU23) (1); RNA processing > pre-mRNA splicing > U2-type-intron-specific major spliceosome > U4/U6 U5 small nuclear ribonucleoprotein particle (snRNP) > protein factor (PRPF3) (1); RNA processing > pre-mRNA splicing > U2-type-intron-specific major spliceosome > U4/U6 U5 small nuclear ribonucleoprotein particle (snRNP) > protein factor (USP39) (1)

RNA processing > pre-mRNA splicing > U2-type-intron-specific major spliceosome > U4/U6 U5 small nuclear ribonucleoprotein particle (snRNP) > protein factor (snRNP27) (1):
LOC4329300

RNA processing > pre-mRNA splicing > U2-type-intron-specific major spliceosome > U4/U6 U5 small nuclear ribonucleoprotein particle (snRNP) > protein factor (SNU23) (1):
LOC4334674

RNA processing > pre-mRNA splicing > U2-type-intron-specific major spliceosome > U4/U6 U5 small nuclear ribonucleoprotein particle (snRNP) > protein factor (PRPF3) (1):
LOC4346506

RNA processing > pre-mRNA splicing > U2-type-intron-specific major spliceosome > U4/U6 U5 small nuclear ribonucleoprotein particle (snRNP) > protein factor (USP39) (1):
- LOC4347019 (uncharacterized LOC4347019)
